Peroxisomal fatty acid beta-oxidation in Periconia macrospinosa

Class: Lipid metabolism. Proteins placed by automatic annotation (unreviewed entries).

Member: acyl-CoA oxidase (EC 1.3.3.6). Genes: DM02DRAFT_511577 (A0A2V1EBC4)
  a 2,3-saturated acyl-CoA + O2 = a (2E)-enoyl-CoA + H2O2 [RHEA:38959]
